Achromobacter denitrificans PR1
===============================

Carbohydrate-active enzymes of this genome, by CAZy family (locus or protein name [GenBank protein]).
Taxonomy ID: 32002
Lineage: cellular organisms; Bacteria; Pseudomonadati; Pseudomonadota; Betaproteobacteria; Burkholderiales; Alcaligenaceae; Achromobacter
Glycoside Hydrolases (GH) in 26 proteins; GlycosylTransferases (GT) in 50 proteins; Carbohydrate Esterases (CE) in 4 proteins; Carbohydrate-Binding Modules (CBM) in 7 proteins

GH3
  B9P52_21800 [ASC66745.1]
GH13
  B9P52_27125 (TreS) [ASC67711.1]
  B9P52_27100 (TreY) [ASC67706.1]
  B9P52_27130 [ASC67712.1]
GH15
  B9P52_25915 [ASC67493.1]
GH23
  B9P52_17820 [ASC66027.1]
  B9P52_11730 [ASC64936.1]
  B9P52_27275 [ASC67736.1]
  B9P52_07545 [ASC64155.1]
GH23+CBM50+CBM50
  B9P52_06850 [ASC64026.1]
GH31
  B9P52_06265 [ASC63925.1]
GH73
  B9P52_29380 (FlgJ) [ASC68127.1]
GH77
  B9P52_27105 (MalQ) [ASC67707.1]
GH102
  B9P52_08545 [ASC64345.1]
GH103
  B9P52_02260 [ASC63177.1]
  B9P52_02115 (MltB) [ASC63150.1]
  B9P52_22260 [ASC66832.1]
GH104
  B9P52_04505 [ASC63598.1]
GHnc
  B9P52_14225 [ASC65391.1]
  B9P52_21475 [ASC66683.1]
  B9P52_12070 [ASC64999.1]
  B9P52_28985 [ASC68053.1]
GT2
  B9P52_00745 [ASC62904.1]
  B9P52_21210 [ASC68923.1]
  B9P52_21195 [ASC66633.1]
  B9P52_26630 [ASC69007.1]
  B9P52_18630 [ASC66171.1]
  B9P52_20135 [ASC66436.1]
  B9P52_05635 [ASC63810.1]
  B9P52_20090 [ASC68913.1]
  B9P52_11245 [ASC64844.1]
  B9P52_25240 [ASC67374.1]
  B9P52_06780 [ASC64013.1]
  B9P52_31260 (PgaC) [ASC68480.1]
GT4
  B9P52_20110 [ASC66431.1]
  B9P52_26650 (TviE) [ASC67624.1]
  B9P52_18640 [ASC66173.1]
  B9P52_11320 [ASC64859.1]
  B9P52_18745 [ASC66189.1]
  B9P52_00740 [ASC62903.1]
  B9P52_09080 [ASC64444.1]
  B9P52_15315 [ASC65587.1]
  B9P52_08875 [ASC64407.1]
  B9P52_15310 [ASC68827.1]
  B9P52_11315 [ASC64858.1]
  B9P52_15295 [ASC65584.1]
  B9P52_00755 [ASC62906.1]
  B9P52_21185 [ASC68922.1]
  B9P52_00730 [ASC62901.1]
  B9P52_20145 [ASC66438.1]
  B9P52_21200 [ASC66634.1]
  B9P52_11650 [ASC68781.1]
  B9P52_15305 [ASC65586.1]
GT5
  B9P52_27135 [ASC67713.1]
GT9
  B9P52_20140 [ASC66437.1]
  B9P52_00710 [ASC62898.1]
  B9P52_11380 (WaaC) [ASC64871.1]
  B9P52_20125 [ASC66434.1]
GT19
  B9P52_29085 [ASC68073.1]
GT28
  B9P52_06395 (MurG) [ASC63951.1]
GT30
  B9P52_11385 [ASC64872.1]
GT51
  B9P52_11025 [ASC64803.1]
  B9P52_07450 [ASC64137.1]
  B9P52_31280 [ASC68484.1]
  B9P52_22970 (PbpC) [ASC66963.1]
GT73
  B9P52_00595 [ASC62882.1]
  B9P52_08880 [ASC64408.1]
GT104
  B9P52_21365 [ASC66662.1]
GT107+GT107
  B9P52_26665 [ASC67627.1]
GT119
  B9P52_06400 (FtsW) [ASC63952.1]
  B9P52_12005 [ASC64987.1]
GT121
  B9P52_05045 [ASC63700.1]
CE4
  B9P52_09600 [ASC68755.1]
  B9P52_02460 [ASC63215.1]
CE4+GH153
  B9P52_31255 (PgaB) [ASC68479.1]
CE11
  B9P52_06365 [ASC63945.1]
CBM48+GH13
  B9P52_27115 (GlgX) [ASC67709.1]
  B9P52_27110 (TreZ) [ASC67708.1]
  B9P52_27120 [ASC67710.1]
CBM50
  B9P52_17210 [ASC68866.1]
  B9P52_14025 [ASC65353.1]
  B9P52_26120 [ASC67529.1]